# Butanoate metabolism - Nitrosomonas stercoris
KEGG pathway nst00650
Organism: Nitrosomonas stercoris (Prokaryotes > Bacteria > Betaproteobacteria > Nitrosomonas)
Genes are placed on KEGG's reference pathway by orthology. The organism may not use every step.
Class: Metabolism > Carbohydrate metabolism

## Reactions
Acetyl-CoA <=> Acetoacetyl-CoA. 2 Acetyl-CoA <=> CoA + Acetoacetyl-CoA (R00238, EC 2.3.1.9). Catalysed by acetyl-CoA C-acetyltransferase: Nstercoris_01833.
Succinate semialdehyde => Succinate. Succinate semialdehyde + NAD+ + H2O <=> Succinate + NADH + H+ (R00713, EC 1.2.1.16). Catalysed by succinate-semialdehyde dehydrogenase / glutarate-semialdehyde dehydrogenase: Nstercoris_00361.
Succinate semialdehyde => Succinate. Succinate semialdehyde + NADP+ + H2O <=> Succinate + NADPH + H+ (R00714, EC 1.2.1.16, 1.2.1.79). Catalysed by succinate-semialdehyde dehydrogenase / glutarate-semialdehyde dehydrogenase: Nstercoris_00361.
Succinate <=> Fumarate. Quinone + Succinate <=> Hydroquinone + Fumarate (R02164, EC 1.3.5.1). Catalysed by succinate dehydrogenase flavoprotein subunit: Nstercoris_00969; succinate dehydrogenase iron-sulfur subunit: Nstercoris_02244; succinate dehydrogenase cytochrome b subunit: Nstercoris_00971; succinate dehydrogenase membrane anchor subunit: Nstercoris_00970.
Pyruvate => (S)-2-Acetolactate. (S)-2-Acetolactate + CO2 <=> 2 Pyruvate (R00226, EC 2.2.1.6). Catalysed by acetolactate synthase I/II/III large subunit: Nstercoris_01816; acetolactate synthase I/III small subunit: Nstercoris_01817.
(S)-3-Hydroxybutanoyl-CoA <=> Acetoacetyl-CoA. (S)-3-Hydroxybutanoyl-CoA + NAD+ <=> Acetoacetyl-CoA + NADH + H+ (R01975, EC 1.1.1.35). Catalysed by 3-hydroxyacyl-CoA dehydrogenase: Nstercoris_00580.
